Selenocysteinyl-tRNA(Sec) biosynthesis in Peteryoungia glycinendophytica

Class: Aminoacyl-tRNA biosynthesis. Proteins placed by automatic annotation (unreviewed entries).

Sub-pathway: L-seryl-tRNA(Sec) from L-serine and tRNA(Sec)
Step 1 of 1: serine--tRNA ligase (EC 6.1.1.11). Genes: serS (FJQ55_08785, A0A504UQ02)
  tRNA(Ser) + L-serine + ATP = L-seryl-tRNA(Ser) + AMP + diphosphate + H(+) [RHEA:12292]
  tRNA(Sec) + L-serine + ATP = L-seryl-tRNA(Sec) + AMP + diphosphate + H(+) [RHEA:42580]
